Fatty acid biosynthesis in Kiloniella spongiae

Class: Lipid metabolism. Proteins placed by automatic annotation (unreviewed entries).

Member: enoyl-[acyl-carrier-protein] reductase (NADH) (EC 1.3.1.9). Genes: WH96_12555 (A0A0H2MEA4), WH96_11120 (A0A0H2MWB7)
  a 2,3-saturated acyl-[ACP] + NAD(+) = a (2E)-enoyl-[ACP] + NADH + H(+) [RHEA:10240]
Member: beta-ketoacyl-[acyl-carrier-protein] synthase III (EC 2.3.1.180). Genes: fabH (WH96_17875, A0A0H2MAJ8)
  malonyl-[ACP] + acetyl-CoA + H(+) = 3-oxobutanoyl-[ACP] + CO2 + CoA [RHEA:12080]
Member: 3-hydroxyacyl-[acyl-carrier-protein] dehydratase (EC 4.2.1.59). Genes: WH96_11130 (A0A0H2MWJ7)
  a (3R)-hydroxyacyl-[ACP] = a (2E)-enoyl-[ACP] + H2O [RHEA:13097]
Member: 3-oxoacyl-[acyl-carrier-protein] reductase (EC 1.1.1.100). Genes: WH96_13615 (A0A0H2MU34)
  a (3R)-hydroxyacyl-[ACP] + NADP(+) = a 3-oxoacyl-[ACP] + NADPH + H(+) [RHEA:17397]
Member: beta-ketoacyl-[acyl-carrier-protein] synthase I (EC 2.3.1.41); beta-ketoacyl-[acyl-carrier-protein] synthase II (EC 2.3.1.179). Genes: WH96_13605 (A0A0H2MCX4)
  a fatty acyl-[ACP] + malonyl-[ACP] + H(+) = a 3-oxoacyl-[ACP] + holo-[ACP] + CO2 [RHEA:22836]
  (9Z)-hexadecenoyl-[ACP] + malonyl-[ACP] + H(+) = 3-oxo-(11Z)-octadecenoyl-[ACP] + holo-[ACP] + CO2 [RHEA:55040]
Other members. Genes: acpP (WH96_13610, A0A0H2MCC7), WH96_16855 (A0A0H2MSD2)
